Ribosome 30S subunit in Vaginimicrobium propionicum Marseille-P3275T

Genome GCF_900155645.1 (Actinomycetota); 20 of 21 orthologous groups present.

- RpsA, Ribosomal protein S1 (COG0539): CZ356_RS09400 (WP_076389676.1, 486 aa)
- RpsB, Ribosomal protein S2 (COG0052): CZ356_RS04200 (WP_076388839.1, 318 aa)
- RpsC, Ribosomal protein S3 (COG0092): CZ356_RS05265 (WP_076389012.1, 269 aa)
- RpsD, Ribosomal protein S4 or related protein (COG0522): CZ356_RS05135 (WP_076388989.1, 201 aa)
- RpsE, Ribosomal protein S5 (COG0098): CZ356_RS05205 (WP_076389000.1, 202 aa)
- RpsF, Ribosomal protein S6 (COG0360): CZ356_RS07260 (WP_076389312.1, 95 aa)
- RpsG, Ribosomal protein S7 (COG0049): CZ356_RS05335 (WP_076389024.1, 156 aa)
- RpsH, Ribosomal protein S8 (COG0096): CZ356_RS05220 (WP_076389003.1, 135 aa)
- RpsI, Ribosomal protein S9 (COG0103): CZ356_RS08415 (WP_076389505.1, 176 aa)
- RpsJ, Ribosomal protein S10 (COG0051): CZ356_RS05300 (WP_076389019.1, 103 aa)
- RpsK, Ribosomal protein S11 (COG0100): CZ356_RS05140 (WP_076388990.1, 133 aa)
- RpsL, Ribosomal protein S12 (COG0048): CZ356_RS05340 (WP_076389812.1, 123 aa)
- RpsM, Ribosomal protein S13 (COG0099): CZ356_RS05145 (WP_076388991.1, 125 aa)
- RpsN, Ribosomal protein S14 (COG0199): CZ356_RS05225 (WP_076389004.1, 61 aa)
- RpsO, Ribosomal protein S15P/S13E (COG0184): CZ356_RS04405 (WP_076388878.1, 87 aa)
- RpsP, Ribosomal protein S16 (COG0228): CZ356_RS00120 (WP_076387661.1, 160 aa)
- RpsQ, Ribosomal protein S17 (COG0186): CZ356_RS05250 (WP_076389009.1, 89 aa)
- RpsR, Ribosomal protein S18 (COG0238): CZ356_RS07270 (WP_076389314.1, 79 aa)
- RpsS, Ribosomal protein S19 (COG0185): CZ356_RS05275 (WP_076389014.1, 93 aa)
- RpsT, Ribosomal protein S20 (COG0268): CZ356_RS00840 (WP_076387899.1, 86 aa)
Not found in this genome: RpsU (COG0828)
